Pathway: Purine metabolism - Methylobacterium aquaticum
KEGG pathway maqu00230
Organism: Methylobacterium aquaticum (Prokaryotes > Bacteria > Alphaproteobacteria > Methylobacterium)
Projected from a reference pathway through KEGG orthologs, so not all of it need apply to this organism.
Class: Metabolism > Nucleotide metabolism

De novo purine biosynthesis, PRPP + glutamine => IMP (module M00048, complete in this genome)
1. 5-Phospho-alpha-D-ribose 1-diphosphate + L-Glutamine => 5-Phosphoribosylamine. 5-Phosphoribosylamine + Diphosphate + L-Glutamate <=> L-Glutamine + 5-Phospho-alpha-D-ribose 1-diphosphate + H2O (R01072, EC 2.4.2.14). Catalysed by amidophosphoribosyltransferase: purF (Maq22A_c11450).
2. 5-Phosphoribosylamine => 5'-Phosphoribosylglycinamide. ATP + 5-Phosphoribosylamine + Glycine <=> ADP + Orthophosphate + 5'-Phosphoribosylglycinamide (R04144, EC 6.3.4.13). Catalysed by phosphoribosylamine---glycine ligase: purD (Maq22A_c19890).
3. 5'-Phosphoribosylglycinamide => 5'-Phosphoribosyl-N-formylglycinamide. 10-Formyltetrahydrofolate + 5'-Phosphoribosylglycinamide <=> Tetrahydrofolate + 5'-Phosphoribosyl-N-formylglycinamide (R04325, EC 2.1.2.2). Catalysed by phosphoribosylglycinamide formyltransferase 1: purN (Maq22A_c26285).
4. 5'-Phosphoribosyl-N-formylglycinamide => 2-(Formamido)-N1-(5'-phosphoribosyl)acetamidine. ATP + 5'-Phosphoribosyl-N-formylglycinamide + L-Glutamine + H2O <=> ADP + Orthophosphate + 2-(Formamido)-N1-(5'-phosphoribosyl)acetamidine + L-Glutamate (R04463, EC 6.3.5.3). Catalysed by phosphoribosylformylglycinamidine synthase subunit PurS: purS (Maq22A_1p31030); phosphoribosylformylglycinamidine synthase subunit PurQ / glutaminase: purL (Maq22A_1p31025); phosphoribosylformylglycinamidine synthase subunit PurL: purL (Maq22A_c13085).
5. 2-(Formamido)-N1-(5'-phosphoribosyl)acetamidine => Aminoimidazole ribotide. ATP + 2-(Formamido)-N1-(5'-phosphoribosyl)acetamidine <=> ADP + Orthophosphate + Aminoimidazole ribotide (R04208, EC 6.3.3.1). Catalysed by phosphoribosylformylglycinamidine cyclo-ligase: purM (Maq22A_c26280).
6. Aminoimidazole ribotide => 5-Carboxyamino-1-(5-phospho-D-ribosyl)imidazole. ATP + Aminoimidazole ribotide + HCO3- <=> ADP + Orthophosphate + 5-Carboxyamino-1-(5-phospho-D-ribosyl)imidazole (R07404, EC 6.3.4.18). Catalysed by 5-(carboxyamino)imidazole ribonucleotide synthase: purK (Maq22A_c14745).
7. 5-Carboxyamino-1-(5-phospho-D-ribosyl)imidazole <=> 1-(5-Phospho-D-ribosyl)-5-amino-4-imidazolecarboxylate (R07405, EC 5.4.99.18). Catalysed by 5-(carboxyamino)imidazole ribonucleotide mutase: purE (Maq22A_c14750).
8. 1-(5-Phospho-D-ribosyl)-5-amino-4-imidazolecarboxylate <=> 1-(5'-Phosphoribosyl)-5-amino-4-(N-succinocarboxamide)-imidazole. ATP + 1-(5-Phospho-D-ribosyl)-5-amino-4-imidazolecarboxylate + L-Aspartate <=> ADP + Orthophosphate + 1-(5'-Phosphoribosyl)-5-amino-4-(N-succinocarboxamide)-imidazole (R04591, EC 6.3.2.6). Catalysed by phosphoribosylaminoimidazole-succinocarboxamide synthase: purC (Maq22A_c16945), purC (Maq22A_c27395).
9. 1-(5'-Phosphoribosyl)-5-amino-4-(N-succinocarboxamide)-imidazole <=> 1-(5'-Phosphoribosyl)-5-amino-4-imidazolecarboxamide. 1-(5'-Phosphoribosyl)-5-amino-4-(N-succinocarboxamide)-imidazole <=> Fumarate + 1-(5'-Phosphoribosyl)-5-amino-4-imidazolecarboxamide (R04559, EC 4.3.2.2). Catalysed by adenylosuccinate lyase: purB (Maq22A_1p30715).
10. 1-(5'-Phosphoribosyl)-5-amino-4-imidazolecarboxamide => 1-(5'-Phosphoribosyl)-5-formamido-4-imidazolecarboxamide. 10-Formyltetrahydrofolate + 1-(5'-Phosphoribosyl)-5-amino-4-imidazolecarboxamide <=> Tetrahydrofolate + 1-(5'-Phosphoribosyl)-5-formamido-4-imidazolecarboxamide (R04560, EC 2.1.2.3). Catalysed by phosphoribosylaminoimidazolecarboxamide formyltransferase / IMP cyclohydrolase: purH (Maq22A_c02060).
11. 1-(5'-Phosphoribosyl)-5-formamido-4-imidazolecarboxamide <=> IMP. IMP + H2O <=> 1-(5'-Phosphoribosyl)-5-formamido-4-imidazolecarboxamide (R01127, EC 3.5.4.10). Catalysed by phosphoribosylaminoimidazolecarboxamide formyltransferase / IMP cyclohydrolase: purH.

Adenine ribonucleotide degradation, AMP => Urate (module M00958, complete in this genome)
1. AMP => IMP. Reaction R00181. No gene is listed for this step.
2. IMP => Inosine. IMP + H2O <=> Inosine + Orthophosphate (R01126, EC 3.1.3.5). Catalysed by 5'/3'-nucleotidase: surE (Maq22A_c09370); 5'-nucleotidase / UDP-sugar diphosphatase: ushA (Maq22A_1p32645).
3. From the substrate of step 1: AMP => Adenosine. AMP + H2O <=> Adenosine + Orthophosphate (R00183, EC 3.1.3.5). Catalysed by 5'/3'-nucleotidase: surE; 5'-nucleotidase / UDP-sugar diphosphatase: ushA.
4. Adenosine => Inosine. Adenosine + H2O <=> Inosine + Ammonia (R01560, EC 3.5.4.4). Catalysed by purine-nucleoside/S-methyl-5'-thioadenosine phosphorylase / adenosine deaminase: Maq22A_c09880.
5. Inosine <=> Hypoxanthine. Inosine + Orthophosphate <=> Hypoxanthine + alpha-D-Ribose 1-phosphate (R01863, EC 2.4.2.1). Catalysed by purine-nucleoside phosphorylase: pnp (Maq22A_c25785); purine-nucleoside/S-methyl-5'-thioadenosine phosphorylase / adenosine deaminase: Maq22A_c09880.
6. Hypoxanthine => Xanthine. Hypoxanthine + NAD+ + H2O <=> Xanthine + NADH + H+ (R01768, EC 1.17.1.4). Catalysed by xanthine dehydrogenase YagR molybdenum-binding subunit: coxL (Maq22A_1p37410), coxL (Maq22A_2p40650), coxL (Maq22A_c10645), coxL (Maq22A_c11805); xanthine dehydrogenase YagS FAD-binding subunit: coxM (Maq22A_1p37405), coxM (Maq22A_2p40655), coxM (Maq22A_c10640), coxM (Maq22A_c11810); xanthine dehydrogenase YagT iron-sulfur-binding subunit: coxS (Maq22A_1p37400), Maq22A_2p40660, coxS (Maq22A_c10635), coxS (Maq22A_c11815).
7. Xanthine => Urate. Xanthine + NAD+ + H2O <=> Urate + NADH + H+ (R02103, EC 1.17.1.4). Catalysed by xanthine dehydrogenase YagR molybdenum-binding subunit: coxL; xanthine dehydrogenase YagS FAD-binding subunit: coxM; xanthine dehydrogenase YagT iron-sulfur-binding subunit: coxS, Maq22A_2p40660.

Guanine ribonucleotide biosynthesis, IMP => GDP,GTP (module M00050, complete in this genome)
1. IMP => Xanthosine 5'-phosphate. IMP + NAD+ + H2O <=> Xanthosine 5'-phosphate + NADH + H+ (R01130, EC 1.1.1.205). Catalysed by IMP dehydrogenase: guaB (Maq22A_1p30965).
2. Xanthosine 5'-phosphate => GMP. ATP + Xanthosine 5'-phosphate + Ammonia <=> AMP + Diphosphate + GMP (R01230, EC 6.3.5.2). Catalysed by GMP synthase (glutamine-hydrolysing): guaA (Maq22A_c04350), guaA (Maq22A_c09995), guaA (Maq22A_c15195), guaA (Maq22A_c23395). Alternatively: ATP + Xanthosine 5'-phosphate + L-Glutamine + H2O <=> AMP + Diphosphate + GMP + L-Glutamate (R01231, EC 6.3.5.2). Catalysed by GMP synthase (glutamine-hydrolysing): guaA.
3. GMP <=> GDP. ATP + GMP <=> ADP + GDP (R00332, EC 2.7.4.8). Catalysed by guanylate kinase: gmk (Maq22A_c21195).
4. GDP <=> GTP. ATP + GDP <=> ADP + GTP (R00330, EC 2.7.4.6). Catalysed by nucleoside-diphosphate kinase: ndk (Maq22A_c19680).

Adenine ribonucleotide biosynthesis, IMP => ADP,ATP (module M00049, complete in this genome)
1. IMP => N6-(1,2-Dicarboxyethyl)-AMP. GTP + IMP + L-Aspartate <=> GDP + Orthophosphate + N6-(1,2-Dicarboxyethyl)-AMP (R01135, EC 6.3.4.4). Catalysed by adenylosuccinate synthase: purA (Maq22A_1p30685).
2. N6-(1,2-Dicarboxyethyl)-AMP => AMP. N6-(1,2-Dicarboxyethyl)-AMP <=> Fumarate + AMP (R01083, EC 4.3.2.2). Catalysed by adenylosuccinate lyase: purB.
3. AMP <=> ADP. ATP + AMP <=> 2 ADP (R00127, EC 2.7.4.3). Catalysed by adenylate kinase: adk (Maq22A_c26930).
4. ADP <=> ATP. ATP + NDP <=> ADP + Nucleoside triphosphate (R00331, EC 2.7.4.6). Catalysed by nucleoside-diphosphate kinase: ndk.

Guanine ribonucleotide degradation, GMP => Urate (module M00959, complete in this genome)
1. GMP => Guanosine. GMP + H2O <=> Guanosine + Orthophosphate (R01227, EC 3.1.3.5). Catalysed by 5'/3'-nucleotidase: surE; 5'-nucleotidase / UDP-sugar diphosphatase: ushA.
2. Guanosine <=> Guanine. Guanosine + Orthophosphate <=> Guanine + alpha-D-Ribose 1-phosphate (R02147, EC 2.4.2.1). Catalysed by purine-nucleoside phosphorylase: pnp; purine-nucleoside/S-methyl-5'-thioadenosine phosphorylase / adenosine deaminase: Maq22A_c09880.
3. Guanine => Xanthine. Guanine + H2O <=> Xanthine + Ammonia (R01676, EC 3.5.4.3). Catalysed by guanine deaminase: cumB (Maq22A_c02100).
4. Xanthine => Urate. Reaction R02103 (coxL, coxM, coxS, Maq22A_2p40660), as in step 7 of module M00958.

Purine degradation, xanthine => urea (module M00546, partly present)
1. Xanthine => Urate. Reaction R02103 (coxL, coxM, coxS, Maq22A_2p40660), as in step 7 of module M00958.
2. Urate => 5-Hydroxyisourate. Urate + Oxygen + H2O <=> 5-Hydroxyisourate + Hydrogen peroxide (R02106, EC 1.7.3.3). Catalysed by urate oxidase: Maq22A_1p31805. Alternatively: Urate + NADH + H+ + Oxygen <=> 5-Hydroxyisourate + NAD+ + H2O (R09514, EC 1.14.13.113). Catalysed by FAD-dependent urate hydroxylase: trkA (Maq22A_1p31745), trkA (Maq22A_c06055).
3. 5-Hydroxyisourate => 5-Hydroxy-2-oxo-4-ureido-2,5-dihydro-1H-imidazole-5-carboxylate. 5-Hydroxyisourate + H2O <=> 5-Hydroxy-2-oxo-4-ureido-2,5-dihydro-1H-imidazole-5-carboxylate (R06601, EC 3.5.2.17). Catalysed by 5-hydroxyisourate hydrolase: Maq22A_1p34060, Maq22A_1p37365.
4. 5-Hydroxy-2-oxo-4-ureido-2,5-dihydro-1H-imidazole-5-carboxylate => (S)-Allantoin. Reaction R06604. No gene is listed for this step.
5. (S)-Allantoin <=> Allantoate. (S)-Allantoin + H2O <=> Allantoate (R02425, EC 3.5.2.5). Catalysed by allantoinase: cda1 (Maq22A_c26485).
6. Allantoate <=> Urea. Reaction R02422. No gene is listed for this step.

Deoxyribonucleotide biosynthesis, ADP/GDP/CDP/UDP => dATP/dGTP/dCTP/dUTP (module M00053, partly present)
1. ADP => dADP. dADP + Thioredoxin disulfide + H2O <=> Thioredoxin + ADP (R02017, EC 1.17.4.1). Catalysed by ribonucleoside-diphosphate reductase alpha chain: nrdA (Maq22A_c25675).
2. dADP <=> dATP. ATP + dADP <=> ADP + dATP (R01137, EC 2.7.4.6). Catalysed by nucleoside-diphosphate kinase: ndk.
3. New starting compound: GDP => dGDP. dGDP + Thioredoxin disulfide + H2O <=> GDP + Thioredoxin (R02019, EC 1.17.4.1). Catalysed by ribonucleoside-diphosphate reductase alpha chain: nrdA.
4. dGDP <=> dGTP. ATP + dGDP <=> ADP + dGTP (R01857, EC 2.7.4.6). Catalysed by nucleoside-diphosphate kinase: ndk.
5. New starting compound: CDP => dCDP. dCDP + Thioredoxin disulfide + H2O <=> Thioredoxin + CDP (R02024, EC 1.17.4.1). Catalysed by ribonucleoside-diphosphate reductase alpha chain: nrdA.
6. dCDP => dCTP. ATP + dCDP <=> ADP + dCTP (R02326, EC 2.7.4.6). Catalysed by nucleoside-diphosphate kinase: ndk.
7. New starting compound: UDP => dUDP. dUDP + Thioredoxin disulfide + H2O <=> Thioredoxin + UDP (R02018, EC 1.17.4.1). Catalysed by ribonucleoside-diphosphate reductase alpha chain: nrdA.
8. dUDP => dUTP. ATP + dUDP <=> ADP + dUTP (R02331, EC 2.7.4.6). Catalysed by nucleoside-diphosphate kinase: ndk.

Further reactions
D-Ribose 5-phosphate => 5-Phospho-alpha-D-ribose 1-diphosphate. ATP + D-Ribose 5-phosphate <=> AMP + 5-Phospho-alpha-D-ribose 1-diphosphate (R01049, EC 2.7.6.1). Catalysed by ribose-phosphate pyrophosphokinase: prsA (Maq22A_c05445).
1-(5'-Phosphoribosyl)-5-amino-4-imidazolecarboxamide <=> 5-Amino-4-imidazolecarboxyamide. 1-(5'-Phosphoribosyl)-5-amino-4-imidazolecarboxamide + Diphosphate <=> 5-Amino-4-imidazolecarboxyamide + 5-Phospho-alpha-D-ribose 1-diphosphate (R04378, EC 2.4.2.7). Catalysed by adenine phosphoribosyltransferase: apt (Maq22A_1p31020).
AMP => Adenine. AMP + H2O <=> Adenine + D-Ribose 5-phosphate (R00182, EC 3.2.2.4). Catalysed by AMP nucleosidase: pfs (Maq22A_c16625).
Adenine => Hypoxanthine. Adenine + H2O <=> Hypoxanthine + Ammonia (R01244, EC 3.5.4.2). Catalysed by adenine deaminase: adeC (Maq22A_c10520).
Hypoxanthine => IMP. IMP + Diphosphate <=> Hypoxanthine + 5-Phospho-alpha-D-ribose 1-diphosphate (R01132, EC 2.4.2.8). Catalysed by hypoxanthine phosphoribosyltransferase: hpt (Maq22A_c01145).
Adenine <=> Deoxyadenosine. Deoxyadenosine + Orthophosphate <=> Adenine + 2-Deoxy-D-ribose 1-phosphate (R02557, EC 2.4.2.1). Catalysed by purine-nucleoside phosphorylase: pnp.
dAMP <=> dADP. ATP + dAMP <=> ADP + dADP (R01547, EC 2.7.4.3). Catalysed by adenylate kinase: adk.
dAMP <=> Deoxyadenosine. dAMP + H2O <=> Deoxyadenosine + Orthophosphate (R02088, EC 3.1.3.5, 3.1.3.89). Catalysed by 5'/3'-nucleotidase: surE; 5'-nucleotidase: Maq22A_3p50055, Maq22A_c16810; 5'-nucleotidase / UDP-sugar diphosphatase: ushA.
Deoxyinosine <=> Hypoxanthine. Deoxyinosine + Orthophosphate <=> Hypoxanthine + 2-Deoxy-D-ribose 1-phosphate (R02748, EC 2.4.2.1). Catalysed by purine-nucleoside phosphorylase: pnp.
AMP <=> Adenine. AMP + Diphosphate <=> Adenine + 5-Phospho-alpha-D-ribose 1-diphosphate (R00190, EC 2.4.2.7). Catalysed by adenine phosphoribosyltransferase: apt.
Adenosine <=> Adenine. Adenosine + Orthophosphate <=> Adenine + alpha-D-Ribose 1-phosphate (R01561, EC 2.4.2.1). Catalysed by purine-nucleoside phosphorylase: pnp; purine-nucleoside/S-methyl-5'-thioadenosine phosphorylase / adenosine deaminase: Maq22A_c09880.
Xanthine => Xanthosine 5'-phosphate. Xanthosine 5'-phosphate + Diphosphate <=> Xanthine + 5-Phospho-alpha-D-ribose 1-diphosphate (R02142, EC 2.4.2.22, 2.4.2.8). Catalysed by hypoxanthine phosphoribosyltransferase: hpt; xanthine phosphoribosyltransferase: apt (Maq22A_1p32850).
Xanthosine 5'-phosphate => Xanthosine. Xanthosine 5'-phosphate + H2O <=> Xanthosine + Orthophosphate (R02719, EC 3.1.3.5). Catalysed by 5'/3'-nucleotidase: surE; 5'-nucleotidase / UDP-sugar diphosphatase: ushA.
Xanthosine <=> Xanthine. Xanthosine + Orthophosphate <=> Xanthine + alpha-D-Ribose 1-phosphate (R02297, EC 2.4.2.1). Catalysed by purine-nucleoside phosphorylase: pnp.
(S)-Allantoin <=> (R)(-)-Allantoin (R03925, EC 5.1.99.3). Catalysed by allantoin racemase: Maq22A_c01015, Maq22A_c08270.
Allantoate => (S)-Ureidoglycine. Allantoate + H2O <=> (S)-Ureidoglycine + Ammonia + CO2 (R02423, EC 3.5.3.9). Catalysed by allantoate deiminase: argE (Maq22A_c00675), argE (Maq22A_c22440).
(S)-Ureidoglycolate <=> Urea + Glyoxylate. (S)-Ureidoglycolate <=> Glyoxylate + Urea (R00776, EC 4.3.2.3). Catalysed by ureidoglycolate lyase: dal3 (Maq22A_1p38070).
Urea => HCO3- + Ammonia. Urea + 2 H2O <=> HCO3- + 2 Ammonia (R13420, EC 3.5.1.5). Catalysed by urease subunit alpha: ureC (Maq22A_c10615); urease subunit gamma/beta: ureA (Maq22A_c10605).
Oxamate => Oxalate + Ammonia. Oxamate + H2O <=> Oxalate + Ammonia (R11617, EC 3.5.1.126). Catalysed by oxamate amidohydrolase: ggt (Maq22A_1p37245).
ATP => AMP. ATP + H2O <=> AMP + Diphosphate (R00087, EC 3.6.1.9). Catalysed by nucleoside triphosphate diphosphatase: mazG (Maq22A_c17445).
ATP => 3',5'-Cyclic AMP. ATP <=> 3',5'-Cyclic AMP + Diphosphate (R00089, EC 4.6.1.1). Catalysed by adenylate cyclase: cyaA (Maq22A_1p35375), cyaA (Maq22A_c02040), fdx (Maq22A_c02950), Maq22A_c13280, cyaA (Maq22A_c17900), cyaA (Maq22A_c24790), cyaA (Maq22A_c28175), cyaA (Maq22A_c28465).
3',5'-Cyclic AMP => AMP. 3',5'-Cyclic AMP + H2O <=> AMP (R00191, EC 3.1.4.53). Catalysed by 3',5'-cyclic-AMP phosphodiesterase: icc (Maq22A_c17110), Maq22A_c25725.
Guanine => GMP. GMP + Diphosphate <=> Guanine + 5-Phospho-alpha-D-ribose 1-diphosphate (R01229, EC 2.4.2.22, 2.4.2.8). Catalysed by hypoxanthine phosphoribosyltransferase: hpt; xanthine phosphoribosyltransferase: apt.
dGTP => dGMP. dGTP + H2O <=> dGMP + Diphosphate (R01855, EC 3.6.1.-). Catalysed by XTP/dITP diphosphohydrolase: Maq22A_c15365.
dGMP <=> Deoxyguanosine. dGMP + H2O <=> Deoxyguanosine + Orthophosphate (R01968, EC 3.1.3.5, 3.1.3.89). Catalysed by 5'/3'-nucleotidase: surE; 5'-nucleotidase: Maq22A_3p50055, Maq22A_c16810; 5'-nucleotidase / UDP-sugar diphosphatase: ushA.
dGMP <=> dGDP. ATP + dGMP <=> ADP + dGDP (R02090, EC 2.7.4.8). Catalysed by guanylate kinase: gmk.
N6-Succino-2-amino-2'-deoxyadenylate => dZMP. N6-Succino-2-amino-2'-deoxyadenylate <=> dZMP + Fumarate (R12851, EC 4.3.2.2). Catalysed by adenylosuccinate lyase: purB.
dZMP => dZDP. dZMP + ATP <=> dZDP + ADP (R12852, EC 2.7.4.8). Catalysed by guanylate kinase: gmk.
dZDP => dZTP. dZDP + ATP <=> dZTP + ADP (R12853, EC 2.7.4.6). Catalysed by nucleoside-diphosphate kinase: ndk.
Deoxyguanosine <=> Guanine. Deoxyguanosine + Orthophosphate <=> Guanine + 2-Deoxy-D-ribose 1-phosphate (R01969, EC 2.4.2.1). Catalysed by purine-nucleoside phosphorylase: pnp.
dGTP => Deoxyguanosine. dGTP + H2O <=> Deoxyguanosine + Triphosphate (R01856, EC 3.1.5.1). Catalysed by dGTPase: dgt (Maq22A_1p37835).
GTP => GMP. GTP + H2O <=> GMP + Diphosphate (R00426, EC 3.6.1.9). Catalysed by nucleoside triphosphate diphosphatase: mazG.
GTP => Guanosine 3'-diphosphate 5'-triphosphate. ATP + GTP <=> AMP + Guanosine 3'-diphosphate 5'-triphosphate (R00429, EC 2.7.6.5). Catalysed by GTP diphosphokinase / guanosine-3',5'-bis(diphosphate) 3'-diphosphatase: spoT (Maq22A_c21235); GTP pyrophosphokinase: Maq22A_c04065.
Guanosine 3'-diphosphate 5'-triphosphate <=> Guanosine 3',5'-bis(diphosphate). Guanosine 3'-diphosphate 5'-triphosphate + H2O <=> Guanosine 3',5'-bis(diphosphate) + Orthophosphate (R03409, EC 3.6.1.11, 3.6.1.40). Catalysed by exopolyphosphatase / guanosine-5'-triphosphate,3'-diphosphate pyrophosphatase: gppA (Maq22A_c00050), gppA (Maq22A_c26245).
Guanosine 3',5'-bis(diphosphate) <=> GDP. Guanosine 3',5'-bis(diphosphate) + H2O <=> GDP + Diphosphate (R00336, EC 3.1.7.2). Catalysed by GTP diphosphokinase / guanosine-3',5'-bis(diphosphate) 3'-diphosphatase: spoT.
GTP => 3',5'-Cyclic GMP. GTP <=> 3',5'-Cyclic GMP + Diphosphate (R00434, EC 4.6.1.1). Catalysed by adenylate cyclase: cyaA, fdx, Maq22A_c13280.
IDP <=> ITP. ATP + IDP <=> ADP + ITP (R00722, EC 2.7.4.6). Catalysed by nucleoside-diphosphate kinase: ndk.
ITP => IMP. ITP + H2O <=> IMP + Diphosphate (R00720, EC 3.6.1.66). Catalysed by XTP/dITP diphosphohydrolase: Maq22A_c15365; nucleoside triphosphate diphosphatase: mazG.
alpha-D-Ribose 1-phosphate <=> D-Ribose 5-phosphate (R01057, EC 5.4.2.2, 5.4.2.7). Catalysed by phosphoglucomutase: pgm (Maq22A_c03935); phosphopentomutase: deoB (Maq22A_c18720).
XTP => Xanthosine 5'-phosphate. XTP + H2O <=> Xanthosine 5'-phosphate + Diphosphate (R02720, EC 3.6.1.66). Catalysed by XTP/dITP diphosphohydrolase: Maq22A_c15365.
dIDP <=> dITP. ATP + dIDP <=> ADP + dITP (R03530, EC 2.7.4.6). Catalysed by nucleoside-diphosphate kinase: ndk.
dITP => 2'-Deoxyinosine 5'-phosphate. dITP + H2O <=> 2'-Deoxyinosine 5'-phosphate + Diphosphate (R03531, EC 3.6.1.66). Catalysed by XTP/dITP diphosphohydrolase: Maq22A_c15365.
2',3'-Cyclic AMP => 3'-AMP. 2',3'-Cyclic AMP + H2O <=> 3'-AMP (R03537, EC 3.1.4.16). Catalysed by 2',3'-cyclic-nucleotide 2'-phosphodiesterase: Maq22A_c10035.
3'-AMP => Adenosine. 3'-AMP + H2O <=> Adenosine + Orthophosphate (R01562, EC 3.1.3.6). Catalysed by 5'/3'-nucleotidase: surE.
2',3'-Cyclic GMP => Guanosine 3'-phosphate. 2',3'-Cyclic GMP + H2O <=> Guanosine 3'-phosphate (R05135, EC 3.1.4.16). Catalysed by 2',3'-cyclic-nucleotide 2'-phosphodiesterase: Maq22A_c10035.
Guanosine 3'-phosphate => Guanosine. Guanosine 3'-phosphate + H2O <=> Guanosine + Orthophosphate (R02148, EC 3.1.3.6). Catalysed by 5'/3'-nucleotidase: surE.
Sulfate => Adenylyl sulfate. ATP + Sulfate <=> Diphosphate + Adenylyl sulfate (R00529, EC 2.7.7.4). Catalysed by sulfate adenylyltransferase subunit 1: cysN (Maq22A_c18930); sulfate adenylyltransferase subunit 2: cysH (Maq22A_c18935).
Adenylyl sulfate => 3'-Phosphoadenylyl sulfate. ATP + Adenylyl sulfate <=> ADP + 3'-Phosphoadenylyl sulfate (R00509, EC 2.7.1.25). Catalysed by adenylylsulfate kinase: cysC (Maq22A_c22610).

Modules complete in this genome
De novo purine biosynthesis, PRPP + glutamine => IMP (M00048)
Adenine ribonucleotide biosynthesis, IMP => ADP,ATP (M00049)
Guanine ribonucleotide biosynthesis, IMP => GDP,GTP (M00050)
PRPP biosynthesis, ribose-5P => PRPP (M00005)
Guanine ribonucleotide degradation, GMP => Urate (M00959)
Adenine ribonucleotide degradation, AMP => Urate (M00958)
